MapMan bin: Phytohormone action > signalling peptides > NCRP (non-cysteine-rich-peptide) category > PIP/PIPL-peptide activity > PIP/PIPL-precursor polypeptide
Species: Magnolia biondii
Database: MapMan bin assignment (PLAZA 5.0)
Identifier: 11.10.1.1.1
Parent bin: Phytohormone action > signalling peptides > NCRP (non-cysteine-rich-peptide) category > PIP/PIPL-peptide activity

Genes assigned to this bin (5):
MBI06_g16696_MAGBIO, MBI07_g00460_MAGBIO, MBI07_g38402_MAGBIO, MBI07_g38403_MAGBIO, MBI07_g38404_MAGBIO
